Pathway: Propanoate metabolism - Paenibacillus konkukensis
KEGG pathway pkp00640
Organism: Paenibacillus konkukensis (Prokaryotes > Bacteria > Bacilli > Paenibacillus)
Derived from the reference map by orthology, which does not show that the pathway is active here.
Class: Metabolism > Carbohydrate metabolism

[Reactions]
  3-Oxopropanoate => Acetyl-CoA. 3-Oxopropanoate + CoA + NAD+ <=> Acetyl-CoA + CO2 + NADH + H+ (R00705, EC 1.2.1.18, 1.2.1.27). Catalysed by malonate-semialdehyde dehydrogenase (acetylating) / methylmalonate-semialdehyde dehydrogenase: iolA (SK3146_02688).
  3-Oxopropanoate => Acetyl-CoA. 3-Oxopropanoate + CoA + NADP+ <=> Acetyl-CoA + CO2 + NADPH + H+ (R00706, EC 1.2.1.18). Catalysed by malonate-semialdehyde dehydrogenase (acetylating) / methylmalonate-semialdehyde dehydrogenase: iolA.
  Oxaloacetate + Propanoyl-CoA <=> 2-Methylcitrate. 2-Methylcitrate + CoA <=> Propanoyl-CoA + Oxaloacetate + H2O (R00931, EC 2.3.3.5). Catalysed by 2-methylcitrate synthase: citZ (SK3146_02293).
  (Z)-But-2-ene-1,2,3-tricarboxylate <=> (2S,3R)-3-Hydroxybutane-1,2,3-tricarboxylate. (2S,3R)-3-Hydroxybutane-1,2,3-tricarboxylate <=> (Z)-But-2-ene-1,2,3-tricarboxylate + H2O (R04425, EC 4.2.1.99). Catalysed by aconitate hydratase A / 2-methylisocitrate dehydratase: citB (SK3146_03277).
  Propanoyl-CoA <=> Propionyladenylate. Propionyladenylate + CoA <=> AMP + Propanoyl-CoA (R00926, EC 6.2.1.1). Catalysed by acetyl-CoA synthetase: acsA (SK3146_06508).
  Propionyladenylate <=> Propanoate. ATP + Propanoate <=> Diphosphate + Propionyladenylate (R01354, EC 6.2.1.1). Catalysed by acetyl-CoA synthetase: acsA.
  Propanoyl-CoA => 2-Oxobutanoate. 2 Oxidized ferredoxin + 2-Oxobutanoate + CoA <=> 2 Reduced ferredoxin + Propanoyl-CoA + CO2 + 2 H+ (R01199, EC 1.2.7.1). Catalysed by pyruvate ferredoxin oxidoreductase alpha subunit: porA (SK3146_00662); pyruvate ferredoxin oxidoreductase gamma subunit: porC (SK3146_00663).
  Propanoyl phosphate <=> Propanoyl-CoA. Propanoyl-CoA + Orthophosphate <=> Propanoyl phosphate + CoA (R00921, EC 2.3.1.8). Catalysed by putative phosphotransacetylase: pduL_2 (SK3146_01372), pduL_3 (SK3146_06717).
  2-Oxobutanoate <=> Propanoyl-CoA. 2-Oxobutanoate + CoA <=> Propanoyl-CoA + Formate (R06987, EC 2.3.1.54). Catalysed by formate C-acetyltransferase: pflB (SK3146_04906).
  Thiamin diphosphate + 2-Oxobutanoate => 2-(alpha-Hydroxypropyl)thiamine diphosphate. 2-Oxobutanoate + Thiamin diphosphate <=> 2-(alpha-Hydroxypropyl)thiamine diphosphate + CO2 (R10996, EC 1.2.4.4). Catalysed by 2-oxoisovalerate dehydrogenase E1 component subunit alpha: bfmBAA (SK3146_01186); 2-oxoisovalerate dehydrogenase E1 component subunit beta: bfmBAB (SK3146_01185).
  2-(alpha-Hydroxypropyl)thiamine diphosphate + Enzyme N6-(lipoyl)lysine <=> Enzyme N6-(S-propyldihydrolipoyl)lysine + Thiamin diphosphate (R10997, EC 1.2.4.4). Catalysed by 2-oxoisovalerate dehydrogenase E1 component subunit alpha: bfmBAA; 2-oxoisovalerate dehydrogenase E1 component subunit beta: bfmBAB.
  Enzyme N6-(S-propyldihydrolipoyl)lysine => Enzyme N6-(dihydrolipoyl)lysine + Propanoyl-CoA. Propanoyl-CoA + Enzyme N6-(dihydrolipoyl)lysine <=> CoA + Enzyme N6-(S-propyldihydrolipoyl)lysine (R10998, EC 2.3.1.168). Catalysed by 2-oxoisovalerate dehydrogenase E2 component (dihydrolipoyl transacylase): odhB (SK3146_01184).
  Enzyme N6-(dihydrolipoyl)lysine => Enzyme N6-(lipoyl)lysine. Enzyme N6-(dihydrolipoyl)lysine + NAD+ <=> Enzyme N6-(lipoyl)lysine + NADH + H+ (R07618, EC 1.8.1.4). Catalysed by dihydrolipoyl dehydrogenase: lpd (SK3146_01187), pdhD (SK3146_01672).
  Propanoate <=> Propanoyl phosphate. ATP + Propanoate <=> ADP + Propanoyl phosphate (R01353, EC 2.7.2.1). Catalysed by acetate kinase: ackA_1 (SK3146_04901), ackA_2 (SK3146_06407).
  Propenoyl-CoA => Propanoyl-CoA. Propanoyl-CoA + NADP+ <=> Propenoyl-CoA + NADPH + H+ (R00919, EC 1.3.1.-). Catalysed by acrylyl-CoA reductase (NADPH): yhfP (SK3146_04377).
  Acetyl-CoA => Malonyl-CoA. ATP + Acetyl-CoA + HCO3- <=> ADP + Orthophosphate + Malonyl-CoA (R00742, EC 6.4.1.2). Catalysed by acetyl-CoA carboxylase, biotin carboxylase subunit: cfiB_1 (SK3146_01222), cfiB_2 (SK3146_04718); acetyl-CoA carboxylase carboxyl transferase subunit alpha: accA (SK3146_02298); acetyl-CoA carboxylase carboxyl transferase subunit beta: accD (SK3146_02299); acetyl-CoA carboxylase biotin carboxyl carrier protein: accB_1 (SK3146_01223), accB_2 (SK3146_04717).
  (S)-Methylmalonate semialdehyde => Propanoyl-CoA. (S)-Methylmalonate semialdehyde + CoA + NAD+ <=> Propanoyl-CoA + CO2 + NADH + H+ (R00935, EC 1.2.1.27). Catalysed by malonate-semialdehyde dehydrogenase (acetylating) / methylmalonate-semialdehyde dehydrogenase: iolA.
  Succinate <=> Succinyl-CoA. ATP + Succinate + CoA <=> ADP + Orthophosphate + Succinyl-CoA (R00405, EC 6.2.1.5). Catalysed by succinyl-CoA synthetase alpha subunit: sucD (SK3146_06619); succinyl-CoA synthetase beta subunit: sucC (SK3146_06618).
  Glycerone phosphate => Methylglyoxal. Glycerone phosphate <=> Methylglyoxal + Orthophosphate (R01016, EC 4.2.3.3). Catalysed by methylglyoxal synthase: mgsA (SK3146_01048).
  (S)-Lactaldehyde <=> Methylglyoxal. (S)-Lactaldehyde + NADP+ <=> Methylglyoxal + NADPH + H+ (R02260, EC 1.1.1.283). Catalysed by methylglyoxal/glyoxal reductase: yvgN_2 (SK3146_05424).
